Protein modification > protein folding
Setaria italica, MapMan bin assignment (PLAZA 5.0)

Identifier: 18.13
Parent bin: Protein modification
Child terms with annotated genes: Protein modification > protein folding > protein folding catalyst (Cyclophilin) (23); Protein modification > protein folding > protein folding catalyst (FKBP) (25); Protein modification > protein folding > nascent polypeptide chaperone (TF) (1); Protein modification > protein folding > peptidyl-prolyl isomerase (Parvulin) (4)

Protein modification > protein folding > protein folding catalyst (Cyclophilin) (23):
Seita.1G043300 Seita.1G109300 Seita.1G177500 Seita.1G328600 Seita.2G054500 Seita.2G137800 Seita.2G289300 Seita.2G355000 Seita.3G115000 Seita.4G020500 Seita.4G077100 Seita.4G266300 Seita.4G274300 Seita.4G274400 Seita.4G274500 Seita.5G034900 Seita.6G127500 Seita.6G138900 Seita.6G244400 Seita.6G249000 Seita.9G040900 Seita.9G285700 Seita.9G501700

Protein modification > protein folding > protein folding catalyst (FKBP) (25):
- Seita.1G046400
- Seita.1G073900
- Seita.1G112900
- Seita.1G162500
- Seita.1G322800
- Seita.1G328100
- Seita.2G066600
- Seita.2G165700
- Seita.2G263100
- Seita.2G318800
- Seita.3G218200
- Seita.4G186400
- Seita.5G061000
- Seita.5G378400
- Seita.5G426600
- Seita.6G218800
- Seita.6G230800
- Seita.7G037600
- Seita.7G060200
- Seita.7G113400
- Seita.7G322800
- Seita.8G029100
- Seita.9G106800
- Seita.9G121900
- Seita.9G393500

Protein modification > protein folding > nascent polypeptide chaperone (TF) (1):
- Seita.4G136300

Protein modification > protein folding > peptidyl-prolyl isomerase (Parvulin) (4):
Seita.2G202600, Seita.2G438800, Seita.3G028000, Seita.7G014200
